L-proline biosynthesis in Simkania negevensis Z

Class: Amino-acid biosynthesis. Proteins placed by automatic annotation (unreviewed entries).

Sub-pathway: L-proline from L-glutamate 5-semialdehyde
Step 1 of 1: pyrroline-5-carboxylate reductase (EC 1.5.1.2). Genes: proC (SNE_A09880, F8L7W3)
  L-proline + NAD(+) = (S)-1-pyrroline-5-carboxylate + NADH + 2 H(+) [RHEA:14105]
  L-proline + NADP(+) = (S)-1-pyrroline-5-carboxylate + NADPH + 2 H(+) [RHEA:14109]
